LPS core biosynthesis in Methylobacterium phyllostachyos

Class: Bacterial outer membrane biogenesis. Proteins placed by automatic annotation (unreviewed entries).

Member: D-glycero-beta-D-manno-heptose 1-phosphate adenylyltransferase (EC 2.7.7.70); D-glycero-beta-D-manno-heptose-7-phosphate kinase (EC 2.7.1.167). Genes: hldE (SAMN05216360_11810, A0A1H0I4U9)
  D-glycero-beta-D-manno-heptose 1-phosphate + ATP + H(+) = ADP-D-glycero-beta-D-manno-heptose + diphosphate [RHEA:27465]
  D-glycero-beta-D-manno-heptose 7-phosphate + ATP = D-glycero-beta-D-manno-heptose 1,7-bisphosphate + ADP + H(+) [RHEA:27473]
Member: lipid IVA 3-deoxy-D-manno-octulosonic acid transferase (EC 2.4.99.12). Genes: SAMN05216360_11364 (A0A1H0FRT1)
  lipid IVA (E. coli) + CMP-3-deoxy-beta-D-manno-octulosonate = alpha-Kdo-(2->6)-lipid IVA (E. coli) + CMP + H(+) [RHEA:28066]
